Organism: Brachybacterium avium. Proteins placed by automatic annotation (unreviewed entries).

Sub-pathway: isopentenyl diphosphate from 1-deoxy-D-xylulose 5-phosphate
Step 1 of 6: 1-deoxy-D-xylulose-5-phosphate reductoisomerase (EC 1.1.1.267). Genes: dxr (CFK39_13095, A0A220UFC3)
  2-C-methyl-D-erythritol 4-phosphate + NADP(+) = 1-deoxy-D-xylulose 5-phosphate + NADPH + H(+) [RHEA:13717]
Step 3 of 6: 4-(cytidine 5'-diphospho)-2-C-methyl-D-erythritol kinase (EC 2.7.1.148). Genes: ispE (CFK39_14585, A0A220UF23)
  4-CDP-2-C-methyl-D-erythritol + ATP = 4-CDP-2-C-methyl-D-erythritol 2-phosphate + ADP + H(+) [RHEA:18437]
Step 4 of 6: 2-C-methyl-D-erythritol 2,4-cyclodiphosphate synthase (EC 4.6.1.12). Genes: ispF (CFK39_12635, A0A220UE62)
  4-CDP-2-C-methyl-D-erythritol 2-phosphate = 2-C-methyl-D-erythritol 2,4-cyclic diphosphate + CMP [RHEA:23864]
Step 5 of 6: (E)-4-hydroxy-3-methylbut-2-enyl-diphosphate synthase (flavodoxin) (EC 1.17.7.3). Genes: ispG (CFK39_13105, A0A220UFV8)
  (2E)-4-hydroxy-3-methylbut-2-enyl diphosphate + oxidized [flavodoxin] + H2O + 2 H(+) = 2-C-methyl-D-erythritol 2,4-cyclic diphosphate + reduced [flavodoxin] [RHEA:43604]
Step 6 of 6: 4-hydroxy-3-methylbut-2-enyl diphosphate reductase (EC 1.17.7.4). Genes: ispH (CFK39_03850, A0A220UAR1)
  isopentenyl diphosphate + 2 oxidized [2Fe-2S]-[ferredoxin] + H2O = (2E)-4-hydroxy-3-methylbut-2-enyl diphosphate + 2 reduced [2Fe-2S]-[ferredoxin] + 2 H(+) [RHEA:24488]
  dimethylallyl diphosphate + 2 oxidized [2Fe-2S]-[ferredoxin] + H2O = (2E)-4-hydroxy-3-methylbut-2-enyl diphosphate + 2 reduced [2Fe-2S]-[ferredoxin] + 2 H(+) [RHEA:24825]

Pathway: isopentenyl diphosphate biosynthesis via DXP pathway (isoprenoid biosynthesis) in Brachybacterium avium.
